Organism: Triticum timopheevii subsp. timopheevii

Inferred computationally, by protein orthology, from the curated rice pathway; names of forms and residue numbers follow that pathway's proteins.

Steps, following the curated links (steps without a link are placed after those that make their inputs):

Step 1: 2-isopropylmalate synthase
Reaction: KIV + Ac-CoA + H2O -> 2-isopropylmalate + CoA-SH
Location: cytosol
Catalyst: Homologues of 2-isopropylmalate synthase B (LOC_OS11G04670.1), 2-isopropylmalate synthase activity (EC 2.3.3.13)
Where:
  KIV = 3-methyl-2-oxobutanoate
  Ac-CoA = acetyl-CoA(4-)
  2-isopropylmalate = (2S)-2-isopropylmalate(2-)
  CoA-SH = coenzyme A(4-)
  Homologues of 2-isopropylmalate synthase B (LOC_OS11G04670.1) = any of Tritim_EIv0.3_1407720, Tritim_EIv0.3_1069410, Tritim_EIv0.3_1545430, Tritim_EIv0.3_0947830
Follows, from another pathway: dihydroxy-acid dehydratase
Leads to: step 2

Step 2: 3-isopropylmalate dehydratase
Reaction: 2-isopropylmalate -> 3-isopropylmalate
Location: cytosol
Catalyst: 3-isopropylmalate dehydratase, 3-isopropylmalate dehydratase activity (EC 4.2.1.33)
Where:
  3-isopropylmalate = (2R,3S)-3-isopropylmalate(2-)
  3-isopropylmalate dehydratase = any of Homologues of aconitate hydratase 2 (LOC_OS03G04410.1), Homologues of aconitate hydratase 1 (LOC_OS08G09200.1), Homologues of 3-isopropylmalate dehydratase large subunit 2 (LOC_OS02G03260.1), Homologues of 3-isopropylmalate dehydratase small subunit 2 (LOC_OS02G43830.1)
  Homologues of aconitate hydratase 2 (LOC_OS03G04410.1) = any of Tritim_EIv0.3_1021110, Tritim_EIv0.3_0904480
  Homologues of aconitate hydratase 1 (LOC_OS08G09200.1) = any of Tritim_EIv0.3_1248880, Tritim_EIv0.3_1360730
  Homologues of 3-isopropylmalate dehydratase large subunit 2 (LOC_OS02G03260.1) = any of Tritim_EIv0.3_0772550, Tritim_EIv0.3_1281890, Tritim_EIv0.3_0355350
  Homologues of 3-isopropylmalate dehydratase small subunit 2 (LOC_OS02G43830.1) = any of Tritim_EIv0.3_1218050, Tritim_EIv0.3_1326210, Tritim_EIv0.3_1326220
Leads to: step 3

Step 3: 3-isopropylmalate dehydrogenase
Reaction: 3-isopropylmalate + NAD+ -> 2-isopropyl-3-oxosuccinate + NADH + H+
Location: cytosol
Catalyst: 3-isopropylmalate dehydrogenase [mitochondrial matrix], 3-isopropylmalate dehydrogenase activity (EC 1.1.1.85)
Where:
  2-isopropyl-3-oxosuccinate = (2S)-2-isopropyl-3-oxosuccinate(2-)
  3-isopropylmalate dehydrogenase = any of Homologues of IDH (NAD) r2 (LOC_OS04G40310.1, Homologues of IDH (NAD) c (LOC_OS01G16900.1), Homologues of IDH (NAD) r1 (LOC_OS02G38200.1)
  Homologues of IDH (NAD) r2 (LOC_OS04G40310.1 = any of Tritim_EIv0.3_0396660, Tritim_EIv0.3_0264420
  Homologues of IDH (NAD) c (LOC_OS01G16900.1) = any of Tritim_EIv0.3_1205260, Tritim_EIv0.3_0445090, Tritim_EIv0.3_1309680, Tritim_EIv0.3_0307490
  Homologues of IDH (NAD) r1 (LOC_OS02G38200.1) = any of Tritim_EIv0.3_1319100, Tritim_EIv0.3_1209880

Step 4: Branched-chain amino acid aminotransferase
Reaction: KIC + L-Glu -> L-Leu + 2OG
Location: cytosol
Catalyst: branched-chain-amino-acid transaminase, branched-chain-amino-acid:2-oxoglutarate transaminase activity (EC 2.6.1.42)
Where:
  KIC = 4-methyl-2-oxopentanoate
  L-Glu = L-glutamate(1-)
  L-Leu = L-leucine zwitterion
  2OG = 2-oxoglutarate(2-)
  branched-chain-amino-acid transaminase = any of Homologues of cytokinin-O-glucosyltransferase 2 (LOC_OS04G25800.1), Homologues of aminotransferase domain containing protein (LOC_OS04G47190.1), Homologues of aminotransferase domain containing protein (LOC_OS03G01600.1)
  Homologues of cytokinin-O-glucosyltransferase 2 (LOC_OS04G25800.1) = any of Tritim_EIv0.3_0134400, Tritim_EIv0.3_0049930
  Homologues of aminotransferase domain containing protein (LOC_OS04G47190.1) = any of Tritim_EIv0.3_0410410, Tritim_EIv0.3_0278070
  Homologues of aminotransferase domain containing protein (LOC_OS03G01600.1) = any of Tritim_EIv0.3_1026070, Tritim_EIv0.3_0905890

Participating genes (28): Tritim_EIv0.3_0049930, Tritim_EIv0.3_0134400, Tritim_EIv0.3_0264420, Tritim_EIv0.3_0278070, Tritim_EIv0.3_0307490, Tritim_EIv0.3_0355350, Tritim_EIv0.3_0396660, Tritim_EIv0.3_0410410, Tritim_EIv0.3_0445090, Tritim_EIv0.3_0772550, Tritim_EIv0.3_0904480, Tritim_EIv0.3_0905890, Tritim_EIv0.3_0947830, Tritim_EIv0.3_1021110, Tritim_EIv0.3_1026070, Tritim_EIv0.3_1069410, Tritim_EIv0.3_1205260, Tritim_EIv0.3_1209880, Tritim_EIv0.3_1218050, Tritim_EIv0.3_1248880, Tritim_EIv0.3_1281890, Tritim_EIv0.3_1309680, Tritim_EIv0.3_1319100, Tritim_EIv0.3_1326210, Tritim_EIv0.3_1326220, Tritim_EIv0.3_1360730, Tritim_EIv0.3_1407720, Tritim_EIv0.3_1545430

These steps make up the pathway: Leucine biosynthesis
Plant Reactome R-TTI-1119540; GO: L-leucine biosynthetic process (GO:0009098)

Part of: Amino acid biosynthesis